L-arabinan degradation in Thermomonospora cellulosilytica

Class: Glycan metabolism. Proteins placed by automatic annotation (unreviewed entries).

Other members. Genes: HNR21_003906 (A0A7W3R9U9)
